MapMan bin: External stimuli response > damage > elicitor peptide precursor (proPEP)
Species: Oropetium thomaeum
Database: MapMan bin assignment (PLAZA 5.0)
Identifier: 26.8.1
Parent bin: External stimuli response > damage

Genes assigned to this bin (1):
- Ot_Chr7_g16653
